Pathway: Lysosome - Tribolium castaneum (red flour beetle)
KEGG pathway tca04142
Organism: Tribolium castaneum (red flour beetle) (Eukaryotes > Animals > Insects > Coleoptera)
The steps and any description are KEGG's general ones. This genome's genes are matched to them by orthology.
Class: Cellular Processes > Transport and catabolism

Lysosomes are membrane-delimited organelles in animal cells serving as the cell's main digestive compartment to which all sorts of macromolecules are delivered for degradation. They contain more than 40 hydrolases in an acidic environment (pH of about 5). After synthesis in the ER, lysosomal enzymes are decorated with mannose-6-phosphate residues, which are recognized by mannose-6-phosphate receptors in the trans-Golgi network. They are packaged into clathrin-coated vesicles and are transported to late endosomes. Substances for digestion are acquired by the lysosomes via a series of processes including endocytosis, phagocytosis, and autophagy.

Genes:
Vha100-1 (655096): V-type proton ATPase 116 kDa subunit a isoform 1 [K02154]
Vha100-2 (656997): V-type proton ATPase 116 kDa subunit a isoform 1 [K02154]
VhaAC39-1 (663777): V-type proton ATPase subunit d [K02146]
VhaSFD (657235): V-type proton ATPase subunit H [K02144]
VhaAC45 (663029): uncharacterized LOC663029 [K03662]
657437: V-type proton ATPase subunit S1 [K03662]
Vha16-1 (656327): V-type proton ATPase 16 kDa proteolipid subunit [K02155]
VhaPPA1-1 (663904): VhaPPA1-1 [K03661]
Atp6v0b (659959): ATPase, H+ transporting, lysosomal 21kDa, V0 subunit b [K03661]
Rbcn-3A (660978): dmX-like protein 2 [K24155]
Rbcn-3B (658806): WD repeat-containing protein 7 [K24738]
mtd (655529): TLD domain-containing protein 2 [K25442]
663066: cathepsin B precursor [K01363; EC 3.4.22.1]
663145: cathepsin B precursor [K01363; EC 3.4.22.1]
663090: cathepsin B precursor [K01363; EC 3.4.22.1]
655077: cathepsin B precursor [K01363; EC 3.4.22.1]
GLEAN_02953 (663117): cathepsin B precursor [K01363; EC 3.4.22.1]
657117: cathepsin B-like cysteine proteinase 4 [K01363; EC 3.4.22.1]
657038: cathepsin B-like cysteine proteinase 4 [K01363; EC 3.4.22.1]
657203: cathepsin B precursor [K01363; EC 3.4.22.1]
656957: cathepsin B-like cysteine proteinase 4 [K01363; EC 3.4.22.1]
655494: lysosomal aspartic protease [K01379; EC 3.4.23.5]
663832: aspartic proteinase A2 [K01379; EC 3.4.23.5]
658343: cathepsin L precursor [K01371; EC 3.4.22.38]
660669: cathepsin L precursor [K01371; EC 3.4.22.38]
660368: cathepsin L precursor [K01365; EC 3.4.22.15]
659226: cathepsin L precursor [K01365; EC 3.4.22.15]
659367: cathepsin L precursor [K01365; EC 3.4.22.15]
659441: cathepsin L-like proteinase [K01365; EC 3.4.22.15]
658974: cathepsin L-like proteinase [K01365; EC 3.4.22.15]
GLEAN_11000 (659502): cathepsin L precursor [K01365; EC 3.4.22.15]
659565: cathepsin L precursor [K01365; EC 3.4.22.15]
659087: cathepsin O [K01374; EC 3.4.22.42]
660428: cathepsin L precursor [K01368; EC 3.4.22.27]
658192: lysosomal alpha-glucosidase [K12316; EC 3.2.1.20]
657390: lysosomal alpha-glucosidase [K12316; EC 3.2.1.20]
664516: glucosylceramidase [K01201; EC 3.2.1.45]
664560: glucosylceramidase [K01201; EC 3.2.1.45]
664563: glucosylceramidase-like [K01201; EC 3.2.1.45]
664564: glucosylceramidase-like [K01201; EC 3.2.1.45]
664562: glucosylceramidase [K01201; EC 3.2.1.45]
Idua (661752): alpha-L-iduronidase [K01217; EC 3.2.1.76]
663249: alpha-N-acetylgalactosaminidase [K01204; EC 3.2.1.49]
Naglu (662042): alpha-N-acetylglucosaminidase [K01205; EC 3.2.1.50]
657744: beta-glucuronidase-like [K01195; EC 3.2.1.31]
657903: beta-glucuronidase [K01195; EC 3.2.1.31]
657825: beta-glucuronidase [K01195; EC 3.2.1.31]
103312110: beta-glucuronidase-like [K01195; EC 3.2.1.31]
660163: alpha-L-fucosidase-like [K01206; EC 3.2.1.51]
660286: alpha-L-fucosidase [K01206; EC 3.2.1.51]
660225: alpha-L-fucosidase-like [K01206; EC 3.2.1.51]
664567: beta-hexosaminidase subunit alpha [K12373; EC 3.2.1.52]
664569: beta-hexosaminidase subunit alpha [K12373; EC 3.2.1.52]
664571: beta-hexosaminidase subunit alpha [K12373; EC 3.2.1.52]
Hexo2 (658249): beta-N-acetylglucosaminidase NAG2 [K12373; EC 3.2.1.52]
Hexo1 (659187): hexosaminidase 1 [K12373; EC 3.2.1.52]
663208: beta-mannosidase-like [K01192; EC 3.2.1.25]
660426: beta-mannosidase [K01192; EC 3.2.1.25]
663233: beta-mannosidase-like [K01192; EC 3.2.1.25]
657014: lysosomal alpha-mannosidase [K12311; EC 3.2.1.24]
656843: lysosomal alpha-mannosidase [K12311; EC 3.2.1.24]
656754: lysosomal alpha-mannosidase [K12311; EC 3.2.1.24]
656928: lysosomal alpha-mannosidase [K12311; EC 3.2.1.24]
103314069: lysosomal alpha-mannosidase-like [K12311; EC 3.2.1.24]
656617: lysosomal alpha-mannosidase [K12311; EC 3.2.1.24]
656534: lysosomal alpha-mannosidase-like [K12311; EC 3.2.1.24]
656452: lysosomal alpha-mannosidase [K12311; EC 3.2.1.24]
656698: lysosomal alpha-mannosidase-like [K12311; EC 3.2.1.24]
661685: hyaluronidase [K01197; EC 3.2.1.35]
664109: arylsulfatase B [K01135; EC 3.1.6.12]
659525: arylsulfatase B [K01135; EC 3.1.6.12]
ARSB (659587): arylsulfatase B [K01135; EC 3.1.6.12]
662227: N-acetylglucosamine-6-sulfatase [K01137; EC 3.1.6.14]
Ids (655669): iduronate 2-sulfatase [K01136; EC 3.1.6.13]
Sgsh (659261): N-sulphoglucosamine sulphohydrolase [K01565; EC 3.10.1.1]
664277: lipase 3 [K01052; EC 3.1.1.13]
107397834: lipase 3-like [K01052; EC 3.1.1.13]
100141961: lipase 3 [K01052; EC 3.1.1.13]
661966: lipase 3 [K01052; EC 3.1.1.13]
661837: lipase 1-like [K01052; EC 3.1.1.13]
661923: lipase 3-like [K01052; EC 3.1.1.13]
661631: lipase 1 [K01052; EC 3.1.1.13]
103313052: gastric triacylglycerol lipase-like [K01052; EC 3.1.1.13]
659270: lipase member K [K01052; EC 3.1.1.13]
659039: lipase member K [K01052; EC 3.1.1.13]
659744: gastric triacylglycerol lipase [K01052; EC 3.1.1.13]
103313247: lipase member J [K01052; EC 3.1.1.13]
659341: uncharacterized LOC659341 [K01052; EC 3.1.1.13]
100142141: lipase member K [K01052; EC 3.1.1.13]
661878: lipase 3-like [K01052; EC 3.1.1.13]
661792: lipase 3 [K01052; EC 3.1.1.13]
661718: uncharacterized LOC661718 [K01052; EC 3.1.1.13]
103312138: lipase member K [K01052; EC 3.1.1.13]
660826: lipase member K [K01052; EC 3.1.1.13]
654991: group XV phospholipase A2 [K06129; EC 3.1.1.5]
DNaseII (103312693): plancitoxin-1 [K01158; EC 3.1.22.1]
655779: prostatic acid phosphatase [K14410; EC 3.1.3.2]
659870: sphingomyelin phosphodiesterase [K12350; EC 3.1.4.12]
664240: sphingomyelin phosphodiesterase [K12350; EC 3.1.4.12]
100142311: sphingomyelin phosphodiesterase [K12350; EC 3.1.4.12]
103312870: sphingomyelin phosphodiesterase [K12350; EC 3.1.4.12]
103312871: sphingomyelin phosphodiesterase-like [K12350; EC 3.1.4.12]
103312872: sphingomyelin phosphodiesterase-like [K12350; EC 3.1.4.12]
TRPL (103312869): sphingomyelin phosphodiesterase [K12350; EC 3.1.4.12]
107397783: sphingomyelin phosphodiesterase-like [K12350; EC 3.1.4.12]
655418: sphingomyelin phosphodiesterase [K12350; EC 3.1.4.12]
663067: N(4)-(Beta-N-acetylglucosaminyl)-L-asparaginase [K01444; EC 3.5.1.26]
Sap-r (657852): prosaposin [K12382]
662794: ganglioside GM2 activator [K12383]
Ppt1 (658084): palmitoyl-protein thioesterase 1 [K01074; EC 3.1.2.22]
Ppt2 (659956): lysosomal thioesterase PPT2 homolog [K01074; EC 3.1.2.22]
661589: lysosome-associated membrane glycoprotein 1 [K06528]
Tsp29Fa (659941): CD63 antigen [K06497]
lms (103313540): tetraspanin-8-like [K06497]
655627: CD63 antigen [K06497]
655796: CD63 antigen [K06497]
656039: tetraspanin-8 [K06497]
660849: 23 kDa integral membrane protein [K06497]
103314235: 23 kDa integral membrane protein [K06497]
103314304: leukocyte surface antigen CD53-like [K06497]
103314303: CD63 antigen-like [K06497]
655706: 23 kDa integral membrane protein [K06497]
107397415: leukocyte surface antigen CD53-like [K06497]
660902: 23 kDa integral membrane protein [K06497]
103312743: sensory neuron membrane protein 2-like [K12384]
658533: sensory neuron membrane protein 2 [K12384]
SNMP01 (100142232): sensory neuron membrane protein 1 [K12384]
664140: protein croquemort [K12384]
Npc1a (655972): Niemann-Pick C1 protein [K12385]
655554: Niemann-Pick C1 protein [K12385]
659202: protein patched homolog 1-like [K12385]
103312703: protein NPC2 homolog [K13443]
103312725: MD-2-related lipid-recognition protein-like [K13443]
ML3 (663437): MD2-like 3 [K13443]
ML4 (663453): MD2-like 4 [K13443]
ML1 (664531): MD2-like 1 [K13443]
ML8 (656721): MD2-like 8 [K13443]
ML5 (656806): MD2-like 5 [K13443]
Ctns (655809): cystinosin homolog [K12386]
MFS10 (103314075): putative inorganic phosphate cotransporter [K12301]
Picot (655821): putative inorganic phosphate cotransporter [K12301]
663278: putative inorganic phosphate cotransporter [K12301]
663259: putative inorganic phosphate cotransporter [K12301]
663109: putative inorganic phosphate cotransporter [K12301]
659189: putative inorganic phosphate cotransporter [K12301]
655866: protein Malvolio [K21398]
662599: protein Malvolio [K21398]
661610: lysosomal-associated transmembrane protein 4B [K12387]
661191: cell wall protein DAN4 [K06546]
657968: battenin-like [K12389]
Cln3 (659683): battenin [K12389]
Cln7 (659214): major facilitator superfamily domain-containing protein 8 [K12307]
663306: heparan-alpha-glucosaminide N-acetyltransferase [K10532; EC 2.3.1.78]
Hgsnat (655343): heparan-alpha-glucosaminide N-acetyltransferase [K10532; EC 2.3.1.78]
658168: sulfatase-modifying factor 1 [K13444; EC 1.8.3.7]
Gnptab (658742): N-acetylglucosamine-1-phosphotransferase subunits alpha/beta [K08239; EC 2.7.8.17]
Lerp (655827): cation-independent mannose-6-phosphate receptor [K06564]
103314060: hypothetical protein [K10089]
Chc (656193): clathrin heavy chain [K04646]
AP-1gamma (100142537): AP-1 complex subunit gamma-1 [K12391]
AP-1-2beta (661643): AP-1 complex subunit beta-1 [K12392]
658536: AP-1 complex subunit mu-1-like [K12393]
AP-1mu (657059): AP-1 complex subunit mu-1 [K12393]
AP-1sigma (659702): AP-1 complex subunit sigma-2 [K12394]
garnet (660664): AP-3 complex subunit delta [K12396]
rb (659173): AP-3 complex subunit beta-2 [K12397]
carmine (657317): AP-3 complex subunit mu-1 [K12398]
or (663336): AP-3 complex subunit sigma-2 [K12399]
Gga (661696): ADP-ribosylation factor-binding protein GGA3 [K12404]
103312282: lipopolysaccharide-induced tumor necrosis factor-alpha factor homolog [K19363]
103312286: lipopolysaccharide-induced tumor necrosis factor-alpha factor homolog [K19363]
